L-arginine degradation via AST pathway in Halomonas stenophila

Class: Amino-acid degradation. Proteins placed by automatic annotation (unreviewed entries).

Sub-pathway: L-glutamate and succinate from L-arginine
Step 2 of 5: N-succinylarginine dihydrolase (EC 3.5.3.23). Genes: astB (FHR97_002078, A0A7W5HLL2)
  N(2)-succinyl-L-arginine + 2 H2O + 2 H(+) = N(2)-succinyl-L-ornithine + 2 NH4(+) + CO2 [RHEA:19533]
Step 4 of 5: succinylglutamate-semialdehyde dehydrogenase (EC 1.2.1.71). Genes: astD (FHR97_002077, A0A7W5HL70)
  N-succinyl-L-glutamate 5-semialdehyde + NAD(+) + H2O = N-succinyl-L-glutamate + NADH + 2 H(+) [RHEA:10812]
Step 5 of 5: succinylglutamate desuccinylase (EC 3.5.1.96). Genes: astE (FHR97_002278, A0A7W5EU10)
  N-succinyl-L-glutamate + H2O = L-glutamate + succinate [RHEA:15169]
